A KEGG organism pathway
Organism: Taurinivorans muris (Prokaryotes > Bacteria > Thermodesulfobacteriota > Taurinivorans)
The steps and any description are KEGG's general ones. This genome's genes are matched to them by orthology.

## Interactions and regulation (reference wiring, genes placed by orthology)
beta-Lactam antibiotics inhibits JBF11_00960 [mrcA], mrdA, JBF11_00110 [ftsI] and the complex of JBF11_04615 [acrB] + JBF11_04620 [acrA] + JBF11_02050 [tolC].
beta-Lactam antibiotics indirectly activates JBF11_01290 [oppF].

## Genes
JBF11_01290: ABC transporter ATP-binding protein [K10823]
JBF11_04620: efflux RND transporter periplasmic adaptor subunit [K03585]
JBF11_04615: efflux RND transporter permease subunit [K18138]
JBF11_02050: TolC family protein [K12340]
JBF11_00960: PBP1A family penicillin-binding protein [K05366; EC 2.4.99.28, 3.4.16.4]
mrdA (JBF11_03235): penicillin-binding protein 2 [K05515; EC 3.4.16.4]
JBF11_00110: PASTA domain-containing protein [K03587; EC 3.4.16.4]

The pathway described above: beta-Lactam resistance - Taurinivorans muris
KEGG pathway tmur01501
Class: Human Diseases > Drug resistance: antimicrobial

The beta-lactam antibiotics are the most widely used group of antibiotics, which exert their effect by interfering with the structural crosslinking of peptidoglycans in bacterial cell walls. Over the past decades, a rapid increase in the number of beta-lactam-resistant clinical isolates is observed. Bacterial resistance to beta-lactam antibiotics can be achieved by any of the following strategies: producing inactivating enzymes called beta-lactamases, altering the beta-lactam targets of penicillin-binding proteins (PBPs), reducing transport of beta-lactams into the periplasmic space via changes in porins, and using the mechanisms for exclusion of beta-lactams by way of efflux pumps. Resistance may result from intrinsic properties of organisms, through gene mutations, and through plasmid- and transposon-specified genes.
